Organism: Gonapodya prolifera JEL478. Proteins placed by automatic annotation (unreviewed entries).

Sub-pathway: 4-methyl-5-(2-phosphoethyl)-thiazole from 5-(2-hydroxyethyl)-4-methylthiazole
Step 1 of 1: hydroxyethylthiazole kinase (EC 2.7.1.50). Genes: M427DRAFT_53333 (A0A139AQ17), M427DRAFT_143541 (A0A139AQS8)
  5-(2-hydroxyethyl)-4-methylthiazole + ATP = 4-methyl-5-(2-phosphooxyethyl)-thiazole + ADP + H(+) [RHEA:24212]

Pathway: thiamine diphosphate biosynthesis (cofactor biosynthesis) in Gonapodya prolifera JEL478.
